# Secondary metabolism > terpenoids > mevalonate pathway > phosphomevalonate kinase

Organism: Phyllostachys edulis
Source: MapMan bin assignment (PLAZA 5.0)

Genes assigned to this bin (5):
PH02Gene03556, PH02Gene14103, PH02Gene21321, PH02Gene32702, PH02Gene37737

Identifier: 9.1.1.5
Parent bin: Secondary metabolism > terpenoids > mevalonate pathway
